Histidine biosynthesis in Berryella intestinalis 68-1-3

Genome GCF_000814825.1 (Actinomycetota); 10 of 11 orthologous groups present.

- PrsA, Phosphoribosylpyrophosphate synthetase (COG0462; EC 2.7.6.1): JI75_RS01730 (WP_039688267.1, 323 aa)
- HisG, ATP phosphoribosyltransferase (COG0040; EC 2.4.2.17): JI75_RS01535 (WP_052241501.1, 557 aa)
- HisI2, Phosphoribosyl-ATP pyrophosphohydrolase (COG0140; EC 3.6.1.31): JI75_RS05655 (WP_039689434.1, 160 aa)
- HisI1, Phosphoribosyl-AMP cyclohydrolase (COG0139; EC 3.5.4.19): JI75_RS01570 (WP_052241504.1, 116 aa)
- HisA, Phosphoribosylformimino-5-aminoimidazole carboxamide ribonucleotide (ProFAR) isomerase (COG0106; EC 5.3.1.16): JI75_RS01560 (WP_039688213.1, 245 aa)
- HisF, Imidazole glycerol-phosphate, synthase subunit (COG0107; EC 4.3.2.10): JI75_RS01565 (WP_039688216.1, 252 aa)
- HisH, Imidazole glycerol-phosphate synthase, glutamine amidotransferase subunit (COG0118; EC 4.3.2.10): JI75_RS01555 (WP_039688211.1, 219 aa)
- HisB2, Imidazole glycerol-phosphate dehydratase (COG0131; EC 4.2.1.19): JI75_RS01550 (WP_039688208.1, 202 aa)
- HIS2, Histidinol phosphatase, PHP family (COG1387; EC 3.1.3.15): JI75_RS03135 (WP_240993210.1, 278 aa)
- HisD, Histidinol dehydrogenase (COG0141; EC 1.1.1.23): JI75_RS01540 (WP_052241502.1, 433 aa)
Not found in this genome: HisB1/GmhB (COG0241)
